Urate degradation in Herbiconiux ginsengi

Class: Purine metabolism. Proteins placed by automatic annotation (unreviewed entries).

Sub-pathway: (S)-allantoin from urate
Step 1 of 3: factor independent urate hydroxylase (EC 1.7.3.3). Genes: SAMN05216554_3410 (A0A1H3S9L4)
  urate + O2 + H2O = 5-hydroxyisourate + H2O2 [RHEA:21368]
